Organism: Methylocystis hirsuta. Proteins placed by automatic annotation (unreviewed entries).

Member: pyrroloquinoline-quinone synthase (EC 1.3.3.11). Genes: pqqC (D1O30_14230, A0A3M9XSG9)
  6-(2-amino-2-carboxyethyl)-7,8-dioxo-1,2,3,4,7,8-hexahydroquinoline-2,4-dicarboxylate + 3 O2 = pyrroloquinoline quinone + 2 H2O2 + 2 H2O + H(+) [RHEA:10692]
Member: PqqA peptide cyclase (EC 1.21.98.4). Genes: pqqE (D1O30_14235, A0A3M9XQL4)
  [PQQ precursor protein] + S-adenosyl-L-methionine = E-Y cross-linked-[PQQ precursor protein] + 5'-deoxyadenosine + L-methionine + H(+) [RHEA:56836]
Other members. Genes: pqqB (D1O30_14225, A0A3M9XRV9), pqqA (D1O30_03850, A0A3M9XT94), pqqA (D1O30_10195, A0A3M9XUM4)

Pathway: pyrroloquinoline quinone biosynthesis (cofactor biosynthesis) in Methylocystis hirsuta.
